# DCAR_022972 targets

Organism: Daucus carota
Source: PlantRegMap
Method: promoter scan with the factor's binding motif, no further support

Genes with the motif in their promoter (2283):
DCAR_000127, DCAR_000136, DCAR_000172, DCAR_000212, DCAR_000258, DCAR_000474, DCAR_000480, DCAR_000483, DCAR_000505, DCAR_000528, DCAR_000548, DCAR_000549, DCAR_000557, DCAR_000587, DCAR_000589, DCAR_000616, DCAR_000618, DCAR_000641, DCAR_000655, DCAR_000698, DCAR_000734, DCAR_000736, DCAR_000753, DCAR_000762, DCAR_000784,
DCAR_000790, DCAR_000791, DCAR_000805, DCAR_000885, DCAR_000923, DCAR_000938, DCAR_000941, DCAR_000948, DCAR_000975, DCAR_000977, DCAR_001042, DCAR_001043, DCAR_001057, DCAR_001133, DCAR_001136, DCAR_001147, DCAR_001153, DCAR_001160, DCAR_001189, DCAR_001190, DCAR_001208, DCAR_001210, DCAR_001212, DCAR_001221, DCAR_001222,
DCAR_001264, DCAR_001276, DCAR_001289, DCAR_001310, DCAR_001331, DCAR_001338, DCAR_001359, DCAR_001380, DCAR_001383, DCAR_001390, DCAR_001393, DCAR_001399, DCAR_001431, DCAR_001432, DCAR_001453, DCAR_001477, DCAR_001484, DCAR_001492, DCAR_001510, DCAR_001515, DCAR_001520, DCAR_001561, DCAR_001574, DCAR_001585, DCAR_001602,
DCAR_001640, DCAR_001654, DCAR_001663, DCAR_001677, DCAR_001683, DCAR_001702, DCAR_001738, DCAR_001742, DCAR_001757, DCAR_001777, DCAR_001785, DCAR_001813, DCAR_001846, DCAR_001856, DCAR_001862, DCAR_001912, DCAR_001940, DCAR_001948, DCAR_001982, DCAR_001987, DCAR_001999, DCAR_002007, DCAR_002021, DCAR_002040, DCAR_002042,
DCAR_002059, DCAR_002065, DCAR_002112, DCAR_002134, DCAR_002152, DCAR_002162, DCAR_002192, DCAR_002200, DCAR_002241, DCAR_002242, DCAR_002256, DCAR_002276, DCAR_002290, DCAR_002326, DCAR_002340, DCAR_002352, DCAR_002354, DCAR_002357, DCAR_002392, DCAR_002422, DCAR_002424, DCAR_002436, DCAR_002445, DCAR_002507, DCAR_002527,
DCAR_002530, DCAR_002551, DCAR_002574, DCAR_002599, DCAR_002600, DCAR_002602, DCAR_002603, DCAR_002606, DCAR_002618, DCAR_002624, DCAR_002627, DCAR_002633, DCAR_002635, DCAR_002636, DCAR_002676, DCAR_002691, DCAR_002695, DCAR_002703, DCAR_002710, DCAR_002717, DCAR_002719, DCAR_002735, DCAR_002743, DCAR_002757, DCAR_002766,
DCAR_002767, DCAR_002792, DCAR_002803, DCAR_002804, DCAR_002842, DCAR_002881, DCAR_002897, DCAR_002948, DCAR_002950, DCAR_002965, DCAR_002970, DCAR_002972, DCAR_002984, DCAR_002986, DCAR_003004, DCAR_003005, DCAR_003007, DCAR_003022, DCAR_003035, DCAR_003045, DCAR_003047, DCAR_003053, DCAR_003057, DCAR_003059, DCAR_003060,
DCAR_003073, DCAR_003079, DCAR_003089, DCAR_003098, DCAR_003130, DCAR_003132, DCAR_003149, DCAR_003161, DCAR_003185, DCAR_003186, DCAR_003196, DCAR_003207, DCAR_003242, DCAR_003243, DCAR_003266, DCAR_003281, DCAR_003284, DCAR_003348, DCAR_003361, DCAR_003404, DCAR_003405, DCAR_003415, DCAR_003427, DCAR_003450, DCAR_003475,
DCAR_003492, DCAR_003525, DCAR_003586, DCAR_003595, DCAR_003605, DCAR_003610, DCAR_003615, DCAR_003617, DCAR_003619, DCAR_003620, DCAR_003626, DCAR_003628, DCAR_003632, DCAR_003641, DCAR_003656, DCAR_003657, DCAR_003660, DCAR_003666, DCAR_003684, DCAR_003687, DCAR_003705, DCAR_003712, DCAR_003716, DCAR_003720, DCAR_003728,
DCAR_003731, DCAR_003732, DCAR_003738, DCAR_003749, DCAR_003750, DCAR_003753, DCAR_003764, DCAR_003770, DCAR_003785, DCAR_003790, DCAR_003800, DCAR_003828, DCAR_003885, DCAR_003896, DCAR_003908, DCAR_003926, DCAR_003932, DCAR_003945, DCAR_004035, DCAR_004038, DCAR_004039, DCAR_004040, DCAR_004049, DCAR_004060, DCAR_004061,
DCAR_004064, DCAR_004065, DCAR_004075, DCAR_004077, DCAR_004106, DCAR_004128, DCAR_004130, DCAR_004192, DCAR_004223, DCAR_004227, DCAR_004258, DCAR_004266, DCAR_004347, DCAR_004348, DCAR_004350, DCAR_004351, DCAR_004368, DCAR_004380, DCAR_004388, DCAR_004393, DCAR_004405, DCAR_004427, DCAR_004459, DCAR_004476, DCAR_004484,
DCAR_004489, DCAR_004520, DCAR_004538, DCAR_004547, DCAR_004549, DCAR_004556, DCAR_004574, DCAR_004597, DCAR_004605, DCAR_004615, DCAR_004616, DCAR_004617, DCAR_004653, DCAR_004657, DCAR_004680, DCAR_004696, DCAR_004707, DCAR_004708, DCAR_004711, DCAR_004723, DCAR_004731, DCAR_004732, DCAR_004734, DCAR_004737, DCAR_004738,
DCAR_004745, DCAR_004778, DCAR_004779, DCAR_004780, DCAR_004782, DCAR_004787, DCAR_004794, DCAR_004795, DCAR_004797, DCAR_004799, DCAR_004806, DCAR_004812, DCAR_004818, DCAR_004828, DCAR_004852, DCAR_004891, DCAR_004898, DCAR_004987, DCAR_004990, DCAR_005004, DCAR_005006, DCAR_005010, DCAR_005022, DCAR_005031, DCAR_005092,
DCAR_005144, DCAR_005158, DCAR_005160, DCAR_005192, DCAR_005226, DCAR_005227, DCAR_005269, DCAR_005296, DCAR_005312, DCAR_005329, DCAR_005345, DCAR_005366, DCAR_005403, DCAR_005420, DCAR_005426, DCAR_005455, DCAR_005460, DCAR_005471, DCAR_005489, DCAR_005500, DCAR_005510, DCAR_005513, DCAR_005546, DCAR_005547, DCAR_005591,
DCAR_005602, DCAR_005625, DCAR_005640, DCAR_005644, DCAR_005645, DCAR_005647, DCAR_005664, DCAR_005763, DCAR_005767, DCAR_005780, DCAR_005852, DCAR_005881, DCAR_005889, DCAR_005902, DCAR_005903, DCAR_005909, DCAR_005911, DCAR_005931, DCAR_005949, DCAR_005998, DCAR_006021, DCAR_006027, DCAR_006045, DCAR_006084, DCAR_006096,
DCAR_006100, DCAR_006119, DCAR_006133, DCAR_006154, DCAR_006173, DCAR_006238, DCAR_006272, DCAR_006292, DCAR_006301, DCAR_006303, DCAR_006305, DCAR_006314, DCAR_006333, DCAR_006343, DCAR_006356, DCAR_006375, DCAR_006486, DCAR_006489, DCAR_006504, DCAR_006508, DCAR_006519, DCAR_006522, DCAR_006530, DCAR_006533, DCAR_006536,
DCAR_006558, DCAR_006585, DCAR_006589, DCAR_006594, DCAR_006607, DCAR_006616, DCAR_006620, DCAR_006630, DCAR_006649, DCAR_006657, DCAR_006682, DCAR_006683, DCAR_006714, DCAR_006723, DCAR_006726, DCAR_006736, DCAR_006737, DCAR_006747, DCAR_006749, DCAR_006757, DCAR_006775, DCAR_006782, DCAR_006789, DCAR_006796, DCAR_006806,
DCAR_006883, DCAR_006887, DCAR_006889, DCAR_006894, DCAR_006896, DCAR_006901, DCAR_006914, DCAR_006926, DCAR_006973, DCAR_006979, DCAR_006985, DCAR_007000, DCAR_007017, DCAR_007029, DCAR_007031, DCAR_007032, DCAR_007033, DCAR_007060, DCAR_007072, DCAR_007082, DCAR_007091, DCAR_007124, DCAR_007131, DCAR_007136, DCAR_007141,
DCAR_007169, DCAR_007199, DCAR_007215, DCAR_007224, DCAR_007273, DCAR_007282, DCAR_007283, DCAR_007294, DCAR_007299, DCAR_007313, DCAR_007350, DCAR_007351, DCAR_007353, DCAR_007360, DCAR_007364, DCAR_007389, DCAR_007403, DCAR_007411, DCAR_007430, DCAR_007444, DCAR_007447, DCAR_007450, DCAR_007485, DCAR_007519, DCAR_007546,
DCAR_007548, DCAR_007552, DCAR_007590, DCAR_007599, DCAR_007639, DCAR_007645, DCAR_007651, DCAR_007653, DCAR_007663, DCAR_007686, DCAR_007706, DCAR_007709, DCAR_007716, DCAR_007717, DCAR_007740, DCAR_007742, DCAR_007745, DCAR_007749, DCAR_007767, DCAR_007769, DCAR_007812, DCAR_007813, DCAR_007814, DCAR_007815, DCAR_007830,
DCAR_007883, DCAR_007886, DCAR_007888, DCAR_007893, DCAR_007928, DCAR_007930, DCAR_007936, DCAR_007942, DCAR_007979, DCAR_007988, DCAR_007995, DCAR_007999, DCAR_008003, DCAR_008004, DCAR_008022, DCAR_008026, DCAR_008032, DCAR_008041, DCAR_008042, DCAR_008051, DCAR_008065, DCAR_008067, DCAR_008069, DCAR_008089, DCAR_008099,
DCAR_008131, DCAR_008140, DCAR_008169, DCAR_008186, DCAR_008233, DCAR_008245, DCAR_008262, DCAR_008276, DCAR_008308, DCAR_008315, DCAR_008342, DCAR_008345, DCAR_008346, DCAR_008369, DCAR_008389, DCAR_008439, DCAR_008448, DCAR_008453, DCAR_008536, DCAR_008542, DCAR_008544, DCAR_008561, DCAR_008565, DCAR_008567, DCAR_008577,
DCAR_008586, DCAR_008592, DCAR_008601, DCAR_008605, DCAR_008607, DCAR_008618, DCAR_008627, DCAR_008630, DCAR_008638, DCAR_008642, DCAR_008645, DCAR_008653, DCAR_008662, DCAR_008665, DCAR_008683, DCAR_008686, DCAR_008697, DCAR_008707, DCAR_008709, DCAR_008729, DCAR_008732, DCAR_008741, DCAR_008742, DCAR_008811, DCAR_008812,
DCAR_008818, DCAR_008829, DCAR_008841, DCAR_008872, DCAR_008873, DCAR_008914, DCAR_008931, DCAR_008968, DCAR_008969, DCAR_008970, DCAR_008983, DCAR_008986, DCAR_008989, DCAR_008991, DCAR_009001, DCAR_009011, DCAR_009016, DCAR_009021, DCAR_009040, DCAR_009067, DCAR_009086, DCAR_009090, DCAR_009091, DCAR_009123, DCAR_009125,
DCAR_009132, DCAR_009133, DCAR_009137, DCAR_009138, DCAR_009183, DCAR_009187, DCAR_009205, DCAR_009211, DCAR_009242, DCAR_009243, DCAR_009248, DCAR_009262, DCAR_009302, DCAR_009320, DCAR_009335, DCAR_009376, DCAR_009385, DCAR_009424, DCAR_009453, DCAR_009470, DCAR_009474, DCAR_009478, DCAR_009512, DCAR_009529, DCAR_009550,
DCAR_009593, DCAR_009600, DCAR_009611, DCAR_009613, DCAR_009619, DCAR_009623, DCAR_009626, DCAR_009627, DCAR_009646, DCAR_009649, DCAR_009674, DCAR_009706, DCAR_009709, DCAR_009717, DCAR_009730, DCAR_009731, DCAR_009742, DCAR_009748, DCAR_009754, DCAR_009758, DCAR_009790, DCAR_009807, DCAR_009818, DCAR_009861, DCAR_009899,
DCAR_009939, DCAR_009940, DCAR_009956, DCAR_009957, DCAR_009960, DCAR_009965, DCAR_009975, DCAR_009996, DCAR_010013, DCAR_010038, DCAR_010048, DCAR_010056, DCAR_010063, DCAR_010069, DCAR_010073, DCAR_010075, DCAR_010079, DCAR_010082, DCAR_010085, DCAR_010087, DCAR_010094, DCAR_010101, DCAR_010102, DCAR_010104, DCAR_010111,
DCAR_010125, DCAR_010127, DCAR_010134, DCAR_010144, DCAR_010151, DCAR_010166, DCAR_010167, DCAR_010179, DCAR_010183, DCAR_010197, DCAR_010219, DCAR_010223, DCAR_010227, DCAR_010232, DCAR_010238, DCAR_010255, DCAR_010258, DCAR_010306, DCAR_010327, DCAR_010330, DCAR_010332, DCAR_010358, DCAR_010415, DCAR_010426, DCAR_010438,
DCAR_010440, DCAR_010454, DCAR_010456, DCAR_010463, DCAR_010491, DCAR_010492, DCAR_010498, DCAR_010520, DCAR_010524, DCAR_010597, DCAR_010599, DCAR_010600, DCAR_010645, DCAR_010652, DCAR_010667, DCAR_010673, DCAR_010674, DCAR_010680, DCAR_010696, DCAR_010715, DCAR_010750, DCAR_010765, DCAR_010768, DCAR_010801, DCAR_010842,
DCAR_010848, DCAR_010859, DCAR_010862, DCAR_010878, DCAR_010880, DCAR_010895, DCAR_010899, DCAR_010918, DCAR_010923, DCAR_010928, DCAR_010931, DCAR_010952, DCAR_010957, DCAR_010965, DCAR_010969, DCAR_010975, DCAR_010978, DCAR_010979, DCAR_010982, DCAR_011034, DCAR_011051, DCAR_011065, DCAR_011070, DCAR_011079, DCAR_011096,
DCAR_011104, DCAR_011148, DCAR_011154, DCAR_011181, DCAR_011201, DCAR_011233, DCAR_011274, DCAR_011321, DCAR_011336, DCAR_011342, DCAR_011374, DCAR_011379, DCAR_011405, DCAR_011409, DCAR_011425, DCAR_011427, DCAR_011455, DCAR_011457, DCAR_011503, DCAR_011507, DCAR_011523, DCAR_011524, DCAR_011554, DCAR_011566, DCAR_011577,
DCAR_011588, DCAR_011601, DCAR_011625, DCAR_011636, DCAR_011670, DCAR_011679, DCAR_011682, DCAR_011725, DCAR_011733, DCAR_011740, DCAR_011767, DCAR_011784, DCAR_011840, DCAR_011865, DCAR_011870, DCAR_011898, DCAR_011900, DCAR_011901, DCAR_011923, DCAR_011931, DCAR_011943, DCAR_011951, DCAR_011982, DCAR_011996, DCAR_011997,
DCAR_012023, DCAR_012070, DCAR_012094, DCAR_012103, DCAR_012116, DCAR_012124, DCAR_012142, DCAR_012185, DCAR_012197, DCAR_012212, DCAR_012229, DCAR_012237, DCAR_012273, DCAR_012282, DCAR_012295, DCAR_012326, DCAR_012386, DCAR_012396, DCAR_012400, DCAR_012403, DCAR_012406, DCAR_012417, DCAR_012435, DCAR_012465, DCAR_012470,
DCAR_012526, DCAR_012541, DCAR_012553, DCAR_012575, DCAR_012607, DCAR_012609, DCAR_012628, DCAR_012638, DCAR_012642, DCAR_012697, DCAR_012719, DCAR_012720, DCAR_012721, DCAR_012728, DCAR_012730, DCAR_012734, DCAR_012742, DCAR_012746, DCAR_012805, DCAR_012922, DCAR_012949, DCAR_012975, DCAR_013013, DCAR_013025, DCAR_013042,
DCAR_013053, DCAR_013065, DCAR_013082, DCAR_013086, DCAR_013103, DCAR_013118, DCAR_013130, DCAR_013152, DCAR_013174, DCAR_013186, DCAR_013195, DCAR_013198, DCAR_013206, DCAR_013215, DCAR_013257, DCAR_013265, DCAR_013281, DCAR_013305, DCAR_013306, DCAR_013307, DCAR_013308, DCAR_013309, DCAR_013311, DCAR_013313, DCAR_013361,
DCAR_013364, DCAR_013382, DCAR_013393, DCAR_013397, DCAR_013398, DCAR_013400, DCAR_013416, DCAR_013422, DCAR_013432, DCAR_013443, DCAR_013466, DCAR_013470, DCAR_013475, DCAR_013481, DCAR_013492, DCAR_013497, DCAR_013510, DCAR_013521, DCAR_013523, DCAR_013532, DCAR_013544, DCAR_013546, DCAR_013548, DCAR_013552, DCAR_013554,
DCAR_013555, DCAR_013574, DCAR_013577, DCAR_013587, DCAR_013594, DCAR_013598, DCAR_013605, DCAR_013626, DCAR_013672, DCAR_013679, DCAR_013683, DCAR_013751, DCAR_013753, DCAR_013757, DCAR_013783, DCAR_013785, DCAR_013798, DCAR_013805, DCAR_013808, DCAR_013814, DCAR_013818, DCAR_013830, DCAR_013831, DCAR_013845, DCAR_013848,
DCAR_013851, DCAR_013863, DCAR_013864, DCAR_013877, DCAR_013912, DCAR_013931, DCAR_013937, DCAR_013945, DCAR_013981, DCAR_013992, DCAR_013993, DCAR_014004, DCAR_014005, DCAR_014011, DCAR_014032, DCAR_014037, DCAR_014041, DCAR_014043, DCAR_014052, DCAR_014053, DCAR_014060, DCAR_014065, DCAR_014148, DCAR_014154, DCAR_014166,
DCAR_014185, DCAR_014191, DCAR_014203, DCAR_014208, DCAR_014220, DCAR_014230, DCAR_014246, DCAR_014289, DCAR_014293, DCAR_014302, DCAR_014312, DCAR_014313, DCAR_014315, DCAR_014344, DCAR_014364, DCAR_014373, DCAR_014378, DCAR_014417, DCAR_014425, DCAR_014427, DCAR_014448, DCAR_014455, DCAR_014474, DCAR_014481, DCAR_014500,
DCAR_014503, DCAR_014506, DCAR_014530, DCAR_014538, DCAR_014543, DCAR_014559, DCAR_014571, DCAR_014577, DCAR_014580, DCAR_014581, DCAR_014582, DCAR_014586, DCAR_014587, DCAR_014595, DCAR_014618, DCAR_014632, DCAR_014638, DCAR_014680, DCAR_014684, DCAR_014694, DCAR_014699, DCAR_014707, DCAR_014711, DCAR_014715, DCAR_014717,
DCAR_014720, DCAR_014740, DCAR_014744, DCAR_014786, DCAR_014793, DCAR_014804, DCAR_014816, DCAR_014832, DCAR_014840, DCAR_014844, DCAR_014900, DCAR_014901, DCAR_014909, DCAR_014915, DCAR_014926, DCAR_014927, DCAR_014928, DCAR_014962, DCAR_014963, DCAR_014965, DCAR_015008, DCAR_015009, DCAR_015023, DCAR_015036, DCAR_015049,
DCAR_015068, DCAR_015070, DCAR_015080, DCAR_015084, DCAR_015086, DCAR_015120, DCAR_015124, DCAR_015136, DCAR_015163, DCAR_015165, DCAR_015166, DCAR_015169, DCAR_015201, DCAR_015225, DCAR_015227, DCAR_015249, DCAR_015265, DCAR_015300, DCAR_015320, DCAR_015323, DCAR_015337, DCAR_015365, DCAR_015394, DCAR_015407, DCAR_015435,
DCAR_015458, DCAR_015495, DCAR_015500, DCAR_015507, DCAR_015509, DCAR_015510, DCAR_015577, DCAR_015604, DCAR_015633, DCAR_015639, DCAR_015655, DCAR_015679, DCAR_015697, DCAR_015711, DCAR_015721, DCAR_015795, DCAR_015802, DCAR_015827, DCAR_015852, DCAR_015860, DCAR_015861, DCAR_015888, DCAR_015901, DCAR_015912, DCAR_015916,
DCAR_015951, DCAR_015963, DCAR_015974, DCAR_015977, DCAR_016006, DCAR_016021, DCAR_016041, DCAR_016042, DCAR_016049, DCAR_016056, DCAR_016064, DCAR_016071, DCAR_016086, DCAR_016088, DCAR_016090, DCAR_016097, DCAR_016101, DCAR_016102, DCAR_016106, DCAR_016116, DCAR_016148, DCAR_016151, DCAR_016153, DCAR_016155, DCAR_016165,
DCAR_016166, DCAR_016175, DCAR_016179, DCAR_016192, DCAR_016206, DCAR_016210, DCAR_016229, DCAR_016237, DCAR_016243, DCAR_016285, DCAR_016286, DCAR_016290, DCAR_016365, DCAR_016434, DCAR_016454, DCAR_016476, DCAR_016494, DCAR_016496, DCAR_016507, DCAR_016509, DCAR_016533, DCAR_016546, DCAR_016577, DCAR_016583, DCAR_016584,
DCAR_016586, DCAR_016604, DCAR_016621, DCAR_016633, DCAR_016645, DCAR_016649, DCAR_016651, DCAR_016658, DCAR_016675, DCAR_016677, DCAR_016686, DCAR_016692, DCAR_016704, DCAR_016715, DCAR_016725, DCAR_016745, DCAR_016784, DCAR_016796, DCAR_016809, DCAR_016817, DCAR_016829, DCAR_016838, DCAR_016857, DCAR_016896, DCAR_016904,
DCAR_016922, DCAR_016923, DCAR_016926, DCAR_016933, DCAR_016937, DCAR_016942, DCAR_016962, DCAR_016974, DCAR_016981, DCAR_016989, DCAR_016997, DCAR_017011, DCAR_017022, DCAR_017023, DCAR_017032, DCAR_017047, DCAR_017056, DCAR_017062, DCAR_017097, DCAR_017105, DCAR_017117, DCAR_017144, DCAR_017160, DCAR_017162, DCAR_017204,
DCAR_017227, DCAR_017256, DCAR_017272, DCAR_017297, DCAR_017309, DCAR_017327, DCAR_017342, DCAR_017344, DCAR_017367, DCAR_017368, DCAR_017388, DCAR_017403, DCAR_017408, DCAR_017436, DCAR_017439, DCAR_017471, DCAR_017476, DCAR_017483, DCAR_017489, DCAR_017504, DCAR_017509, DCAR_017548, DCAR_017558, DCAR_017565, DCAR_017573,
DCAR_017574, DCAR_017621, DCAR_017627, DCAR_017629, DCAR_017641, DCAR_017642, DCAR_017660, DCAR_017679, DCAR_017685, DCAR_017691, DCAR_017692, DCAR_017700, DCAR_017702, DCAR_017708, DCAR_017713, DCAR_017735, DCAR_017741, DCAR_017752, DCAR_017760, DCAR_017763, DCAR_017774, DCAR_017816, DCAR_017823, DCAR_017840, DCAR_017876,
DCAR_017907, DCAR_017980, DCAR_017986, DCAR_018009, DCAR_018031, DCAR_018042, DCAR_018073, DCAR_018103, DCAR_018148, DCAR_018152, DCAR_018183, DCAR_018184, DCAR_018191, DCAR_018195, DCAR_018209, DCAR_018220, DCAR_018241, DCAR_018250, DCAR_018255, DCAR_018267, DCAR_018279, DCAR_018298, DCAR_018301, DCAR_018303, DCAR_018310,
DCAR_018320, DCAR_018323, DCAR_018349, DCAR_018361, DCAR_018372, DCAR_018385, DCAR_018386, DCAR_018391, DCAR_018392, DCAR_018402, DCAR_018405, DCAR_018461, DCAR_018487, DCAR_018503, DCAR_018517, DCAR_018536, DCAR_018549, DCAR_018555, DCAR_018573, DCAR_018583, DCAR_018598, DCAR_018610, DCAR_018631, DCAR_018643, DCAR_018645,
DCAR_018658, DCAR_018698, DCAR_018699, DCAR_018709, DCAR_018721, DCAR_018738, DCAR_018769, DCAR_018781, DCAR_018785, DCAR_018789, DCAR_018790, DCAR_018797, DCAR_018821, DCAR_018823, DCAR_018850, DCAR_018881, DCAR_018893, DCAR_018915, DCAR_018935, DCAR_018940, DCAR_018948, DCAR_018957, DCAR_018992, DCAR_018997, DCAR_019004,
DCAR_019030, DCAR_019037, DCAR_019048, DCAR_019051, DCAR_019056, DCAR_019081, DCAR_019086, DCAR_019101, DCAR_019106, DCAR_019123, DCAR_019160, DCAR_019183, DCAR_019184, DCAR_019199, DCAR_019232, DCAR_019238, DCAR_019240, DCAR_019250, DCAR_019258, DCAR_019268, DCAR_019323, DCAR_019353, DCAR_019374, DCAR_019377, DCAR_019393,
DCAR_019395, DCAR_019397, DCAR_019416, DCAR_019454, DCAR_019486, DCAR_019493, DCAR_019495, DCAR_019500, DCAR_019553, DCAR_019576, DCAR_019579, DCAR_019580, DCAR_019581, DCAR_019582, DCAR_019587, DCAR_019599, DCAR_019616, DCAR_019644, DCAR_019646, DCAR_019647, DCAR_019649, DCAR_019670, DCAR_019674, DCAR_019698, DCAR_019714,
DCAR_019715, DCAR_019731, DCAR_019739, DCAR_019744, DCAR_019752, DCAR_019759, DCAR_019766, DCAR_019792, DCAR_019798, DCAR_019799, DCAR_019802, DCAR_019806, DCAR_019815, DCAR_019821, DCAR_019828, DCAR_019833, DCAR_019864, DCAR_019883, DCAR_019885, DCAR_019886, DCAR_019893, DCAR_019895, DCAR_019910, DCAR_019915, DCAR_019924,
DCAR_019940, DCAR_019941, DCAR_019948, DCAR_019949, DCAR_019950, DCAR_019952, DCAR_020032, DCAR_020037, DCAR_020055, DCAR_020067, DCAR_020068, DCAR_020081, DCAR_020110, DCAR_020142, DCAR_020171, DCAR_020174, DCAR_020196, DCAR_020197, DCAR_020199, DCAR_020207, DCAR_020212, DCAR_020227, DCAR_020232, DCAR_020239, DCAR_020254,
DCAR_020272, DCAR_020284, DCAR_020285, DCAR_020300, DCAR_020302, DCAR_020303, DCAR_020347, DCAR_020348, DCAR_020360, DCAR_020412, DCAR_020415, DCAR_020417, DCAR_020421, DCAR_020444, DCAR_020456, DCAR_020458, DCAR_020462, DCAR_020494, DCAR_020512, DCAR_020515, DCAR_020533, DCAR_020544, DCAR_020560, DCAR_020568, DCAR_020569,
DCAR_020577, DCAR_020585, DCAR_020587, DCAR_020589, DCAR_020592, DCAR_020595, DCAR_020607, DCAR_020620, DCAR_020622, DCAR_020623, DCAR_020634, DCAR_020640, DCAR_020645, DCAR_020656, DCAR_020670, DCAR_020679, DCAR_020691, DCAR_020694, DCAR_020701, DCAR_020711, DCAR_020716, DCAR_020717, DCAR_020727, DCAR_020728, DCAR_020762,
DCAR_020773, DCAR_020777, DCAR_020788, DCAR_020808, DCAR_020818, DCAR_020819, DCAR_020825, DCAR_020828, DCAR_020844, DCAR_020847, DCAR_020853, DCAR_020870, DCAR_020879, DCAR_020880, DCAR_020883, DCAR_020899, DCAR_020906, DCAR_020909, DCAR_020922, DCAR_020926, DCAR_020939, DCAR_020941, DCAR_020942, DCAR_020950, DCAR_020979,
DCAR_020980, DCAR_020990, DCAR_020995, DCAR_021008, DCAR_021023, DCAR_021026, DCAR_021028, DCAR_021051, DCAR_021078, DCAR_021084, DCAR_021097, DCAR_021110, DCAR_021153, DCAR_021154, DCAR_021162, DCAR_021169, DCAR_021190, DCAR_021192, DCAR_021199, DCAR_021212, DCAR_021225, DCAR_021236, DCAR_021241, DCAR_021242, DCAR_021246,
DCAR_021257, DCAR_021280, DCAR_021287, DCAR_021299, DCAR_021305, DCAR_021310, DCAR_021338, DCAR_021356, DCAR_021366, DCAR_021370, DCAR_021409, DCAR_021412, DCAR_021432, DCAR_021450, DCAR_021478, DCAR_021479, DCAR_021495, DCAR_021498, DCAR_021511, DCAR_021518, DCAR_021523, DCAR_021555, DCAR_021562, DCAR_021579, DCAR_021599,
DCAR_021600, DCAR_021604, DCAR_021633, DCAR_021635, DCAR_021643, DCAR_021666, DCAR_021667, DCAR_021695, DCAR_021736, DCAR_021745, DCAR_021785, DCAR_021791, DCAR_021792, DCAR_021849, DCAR_021906, DCAR_021914, DCAR_021920, DCAR_021923, DCAR_021962, DCAR_021966, DCAR_021968, DCAR_021971, DCAR_021972, DCAR_022003, DCAR_022004,
DCAR_022005, DCAR_022067, DCAR_022070, DCAR_022115, DCAR_022127, DCAR_022135, DCAR_022142, DCAR_022155, DCAR_022191, DCAR_022252, DCAR_022265, DCAR_022281, DCAR_022307, DCAR_022319, DCAR_022334, DCAR_022343, DCAR_022409, DCAR_022445, DCAR_022465, DCAR_022470, DCAR_022480, DCAR_022516, DCAR_022517, DCAR_022523, DCAR_022527,
DCAR_022529, DCAR_022534, DCAR_022537, DCAR_022550, DCAR_022556, DCAR_022559, DCAR_022567, DCAR_022569, DCAR_022596, DCAR_022603, DCAR_022604, DCAR_022617, DCAR_022622, DCAR_022624, DCAR_022627, DCAR_022639, DCAR_022642, DCAR_022668, DCAR_022673, DCAR_022674, DCAR_022690, DCAR_022696, DCAR_022727, DCAR_022728, DCAR_022730,
DCAR_022743, DCAR_022764, DCAR_022770, DCAR_022783, DCAR_022793, DCAR_022797, DCAR_022814, DCAR_022823, DCAR_022825, DCAR_022826, DCAR_022833, DCAR_022891, DCAR_022903, DCAR_022913, DCAR_022920, DCAR_022954, DCAR_022961, DCAR_022979, DCAR_022987, DCAR_022998, DCAR_023004, DCAR_023009, DCAR_023049, DCAR_023060, DCAR_023073,
DCAR_023079, DCAR_023103, DCAR_023138, DCAR_023157, DCAR_023172, DCAR_023190, DCAR_023194, DCAR_023200, DCAR_023223, DCAR_023225, DCAR_023242, DCAR_023256, DCAR_023284, DCAR_023304, DCAR_023369, DCAR_023413, DCAR_023416, DCAR_023465, DCAR_023468, DCAR_023491, DCAR_023554, DCAR_023558, DCAR_023563, DCAR_023595, DCAR_023601,
DCAR_023632, DCAR_023639, DCAR_023664, DCAR_023680, DCAR_023682, DCAR_023691, DCAR_023730, DCAR_023745, DCAR_023749, DCAR_023757, DCAR_023769, DCAR_023770, DCAR_023772, DCAR_023798, DCAR_023849, DCAR_023872, DCAR_023890, DCAR_023901, DCAR_023913, DCAR_023933, DCAR_023936, DCAR_023938, DCAR_023940, DCAR_023956, DCAR_023962,
DCAR_023965, DCAR_023967, DCAR_023974, DCAR_023975, DCAR_023977, DCAR_023978, DCAR_023985, DCAR_023995, DCAR_024022, DCAR_024030, DCAR_024031, DCAR_024033, DCAR_024048, DCAR_024054, DCAR_024066, DCAR_024099, DCAR_024106, DCAR_024127, DCAR_024137, DCAR_024143, DCAR_024159, DCAR_024171, DCAR_024197, DCAR_024226, DCAR_024228,
DCAR_024243, DCAR_024250, DCAR_024255, DCAR_024301, DCAR_024315, DCAR_024324, DCAR_024329, DCAR_024336, DCAR_024369, DCAR_024375, DCAR_024376, DCAR_024386, DCAR_024390, DCAR_024396, DCAR_024401, DCAR_024415, DCAR_024421, DCAR_024425, DCAR_024429, DCAR_024433, DCAR_024473, DCAR_024484, DCAR_024486, DCAR_024499, DCAR_024518,
DCAR_024526, DCAR_024531, DCAR_024554, DCAR_024578, DCAR_024582, DCAR_024630, DCAR_024631, DCAR_024635, DCAR_024640, DCAR_024658, DCAR_024686, DCAR_024699, DCAR_024709, DCAR_024744, DCAR_024771, DCAR_024772, DCAR_024778, DCAR_024790, DCAR_024793, DCAR_024799, DCAR_024803, DCAR_024816, DCAR_024822, DCAR_024823, DCAR_024841,
DCAR_024844, DCAR_024846, DCAR_024856, DCAR_024860, DCAR_024861, DCAR_024866, DCAR_024871, DCAR_024882, DCAR_024885, DCAR_024942, DCAR_024949, DCAR_024980, DCAR_024990, DCAR_025026, DCAR_025030, DCAR_025036, DCAR_025062, DCAR_025089, DCAR_025090, DCAR_025115, DCAR_025133, DCAR_025137, DCAR_025143, DCAR_025147, DCAR_025154,
DCAR_025155, DCAR_025159, DCAR_025174, DCAR_025176, DCAR_025177, DCAR_025184, DCAR_025217, DCAR_025256, DCAR_025264, DCAR_025317, DCAR_025347, DCAR_025362, DCAR_025397, DCAR_025398, DCAR_025404, DCAR_025427, DCAR_025465, DCAR_025477, DCAR_025484, DCAR_025490, DCAR_025506, DCAR_025537, DCAR_025561, DCAR_025582, DCAR_025587,
DCAR_025591, DCAR_025598, DCAR_025602, DCAR_025609, DCAR_025622, DCAR_025623, DCAR_025636, DCAR_025638, DCAR_025642, DCAR_025645, DCAR_025646, DCAR_025668, DCAR_025685, DCAR_025690, DCAR_025702, DCAR_025703, DCAR_025762, DCAR_025776, DCAR_025799, DCAR_025861, DCAR_025866, DCAR_025896, DCAR_025931, DCAR_025939, DCAR_025983,
DCAR_025988, DCAR_025999, DCAR_026002, DCAR_026015, DCAR_026019, DCAR_026025, DCAR_026048, DCAR_026052, DCAR_026053, DCAR_026064, DCAR_026070, DCAR_026090, DCAR_026100, DCAR_026115, DCAR_026116, DCAR_026126, DCAR_026153, DCAR_026157, DCAR_026169, DCAR_026174, DCAR_026209, DCAR_026214, DCAR_026217, DCAR_026228, DCAR_026231,
DCAR_026253, DCAR_026274, DCAR_026297, DCAR_026303, DCAR_026321, DCAR_026329, DCAR_026339, DCAR_026343, DCAR_026386, DCAR_026411, DCAR_026418, DCAR_026420, DCAR_026422, DCAR_026425, DCAR_026428, DCAR_026433, DCAR_026442, DCAR_026444, DCAR_026449, DCAR_026450, DCAR_026468, DCAR_026469, DCAR_026474, DCAR_026523, DCAR_026528,
DCAR_026539, DCAR_026554, DCAR_026592, DCAR_026599, DCAR_026602, DCAR_026607, DCAR_026613, DCAR_026616, DCAR_026637, DCAR_026670, DCAR_026674, DCAR_026680, DCAR_026704, DCAR_026747, DCAR_026750, DCAR_026751, DCAR_026774, DCAR_026818, DCAR_026842, DCAR_026858, DCAR_026865, DCAR_026881, DCAR_026898, DCAR_026903, DCAR_026904,
DCAR_026905, DCAR_026934, DCAR_026935, DCAR_026937, DCAR_026939, DCAR_026958, DCAR_026977, DCAR_026997, DCAR_027003, DCAR_027006, DCAR_027009, DCAR_027011, DCAR_027048, DCAR_027051, DCAR_027062, DCAR_027064, DCAR_027066, DCAR_027074, DCAR_027085, DCAR_027101, DCAR_027102, DCAR_027104, DCAR_027126, DCAR_027153, DCAR_027162,
DCAR_027170, DCAR_027184, DCAR_027191, DCAR_027192, DCAR_027195, DCAR_027217, DCAR_027223, DCAR_027224, DCAR_027242, DCAR_027261, DCAR_027263, DCAR_027266, DCAR_027277, DCAR_027302, DCAR_027317, DCAR_027318, DCAR_027339, DCAR_027340, DCAR_027351, DCAR_027354, DCAR_027373, DCAR_027386, DCAR_027392, DCAR_027415, DCAR_027429,
DCAR_027432, DCAR_027439, DCAR_027440, DCAR_027472, DCAR_027476, DCAR_027477, DCAR_027484, DCAR_027488, DCAR_027503, DCAR_027516, DCAR_027547, DCAR_027548, DCAR_027551, DCAR_027556, DCAR_027568, DCAR_027570, DCAR_027573, DCAR_027576, DCAR_027579, DCAR_027615, DCAR_027631, DCAR_027645, DCAR_027712, DCAR_027716, DCAR_027734,
DCAR_027782, DCAR_027792, DCAR_027799, DCAR_027829, DCAR_027912, DCAR_027927, DCAR_027931, DCAR_027943, DCAR_027959, DCAR_027971, DCAR_027986, DCAR_028005, DCAR_028007, DCAR_028047, DCAR_028067, DCAR_028074, DCAR_028076, DCAR_028082, DCAR_028093, DCAR_028110, DCAR_028115, DCAR_028132, DCAR_028136, DCAR_028165, DCAR_028167,
DCAR_028172, DCAR_028193, DCAR_028228, DCAR_028229, DCAR_028242, DCAR_028248, DCAR_028249, DCAR_028265, DCAR_028271, DCAR_028278, DCAR_028316, DCAR_028322, DCAR_028323, DCAR_028327, DCAR_028348, DCAR_028363, DCAR_028366, DCAR_028368, DCAR_028370, DCAR_028374, DCAR_028378, DCAR_028383, DCAR_028388, DCAR_028396, DCAR_028403,
DCAR_028415, DCAR_028422, DCAR_028442, DCAR_028448, DCAR_028450, DCAR_028452, DCAR_028460, DCAR_028474, DCAR_028476, DCAR_028479, DCAR_028481, DCAR_028483, DCAR_028515, DCAR_028529, DCAR_028564, DCAR_028587, DCAR_028589, DCAR_028611, DCAR_028621, DCAR_028641, DCAR_028642, DCAR_028693, DCAR_028724, DCAR_028760, DCAR_028766,
DCAR_028787, DCAR_028797, DCAR_028803, DCAR_028852, DCAR_028891, DCAR_028893, DCAR_028903, DCAR_028916, DCAR_028918, DCAR_028933, DCAR_028944, DCAR_028946, DCAR_028951, DCAR_028970, DCAR_029011, DCAR_029022, DCAR_029026, DCAR_029050, DCAR_029058, DCAR_029062, DCAR_029068, DCAR_029107, DCAR_029127, DCAR_029134, DCAR_029156,
DCAR_029165, DCAR_029173, DCAR_029178, DCAR_029195, DCAR_029208, DCAR_029209, DCAR_029269, DCAR_029273, DCAR_029289, DCAR_029305, DCAR_029308, DCAR_029328, DCAR_029360, DCAR_029395, DCAR_029398, DCAR_029399, DCAR_029447, DCAR_029471, DCAR_029477, DCAR_029492, DCAR_029494, DCAR_029525, DCAR_029596, DCAR_029610, DCAR_029624,
DCAR_029630, DCAR_029659, DCAR_029662, DCAR_029704, DCAR_029734, DCAR_029742, DCAR_029787, DCAR_029793, DCAR_029807, DCAR_029808, DCAR_029829, DCAR_029862, DCAR_029869, DCAR_029874, DCAR_029882, DCAR_029942, DCAR_029948, DCAR_029962, DCAR_029971, DCAR_029986, DCAR_029994, DCAR_030017, DCAR_030019, DCAR_030024, DCAR_030035,
DCAR_030047, DCAR_030053, DCAR_030112, DCAR_030124, DCAR_030129, DCAR_030150, DCAR_030173, DCAR_030179, DCAR_030195, DCAR_030211, DCAR_030236, DCAR_030249, DCAR_030250, DCAR_030255, DCAR_030272, DCAR_030307, DCAR_030330, DCAR_030337, DCAR_030351, DCAR_030357, DCAR_030361, DCAR_030367, DCAR_030401, DCAR_030402, DCAR_030428,
DCAR_030432, DCAR_030433, DCAR_030437, DCAR_030439, DCAR_030441, DCAR_030454, DCAR_030473, DCAR_030528, DCAR_030540, DCAR_030554, DCAR_030585, DCAR_030597, DCAR_030619, DCAR_030624, DCAR_030636, DCAR_030647, DCAR_030693, DCAR_030695, DCAR_030697, DCAR_030698, DCAR_030708, DCAR_030718, DCAR_030729, DCAR_030730, DCAR_030742,
DCAR_030780, DCAR_030817, DCAR_030830, DCAR_030845, DCAR_030855, DCAR_030869, DCAR_030876, DCAR_030880, DCAR_030893, DCAR_030908, DCAR_030915, DCAR_030918, DCAR_030925, DCAR_030943, DCAR_030971, DCAR_031026, DCAR_031030, DCAR_031033, DCAR_031044, DCAR_031089, DCAR_031096, DCAR_031101, DCAR_031104, DCAR_031117, DCAR_031118,
DCAR_031151, DCAR_031153, DCAR_031173, DCAR_031182, DCAR_031208, DCAR_031237, DCAR_031239, DCAR_031249, DCAR_031259, DCAR_031261, DCAR_031269, DCAR_031290, DCAR_031338, DCAR_031340, DCAR_031361, DCAR_031365, DCAR_031430, DCAR_031436, DCAR_031459, DCAR_031465, DCAR_031468, DCAR_031473, DCAR_031481, DCAR_031493, DCAR_031494,
DCAR_031496, DCAR_031525, DCAR_031531, DCAR_031536, DCAR_031542, DCAR_031555, DCAR_031574, DCAR_031585, DCAR_031590, DCAR_031701, DCAR_031702, DCAR_031707, DCAR_031752, DCAR_031767, DCAR_031771, DCAR_031786, DCAR_031790, DCAR_031799, DCAR_031823, DCAR_031832, DCAR_031871, DCAR_031888, DCAR_031895, DCAR_031898, DCAR_031899,
DCAR_031900, DCAR_031926, DCAR_031961, DCAR_031983, DCAR_031985, DCAR_032008, DCAR_032012, DCAR_032068, DCAR_032081, DCAR_032127, DCAR_032132, DCAR_032137, DCAR_032141, DCAR_032170, DCAR_032184, DCAR_032193, DCAR_032194, DCAR_032220, DCAR_032235, DCAR_032238, DCAR_032276, DCAR_032278, DCAR_032322, DCAR_032347, DCAR_032358,
DCAR_032363, DCAR_032383, DCAR_032427, DCAR_032428, DCAR_032437, DCAR_032454, DCAR_032517, DCAR_032524
